Organism: Zea mays
Source: MapMan bin assignment (PLAZA 5.0)

Scaffold component A (3):
LOC100283785, LOC103638140, LOC732740

Regulatory component B (5):
- LOC100191387 (Serine/threonine protein phosphatase 2A 55 kDa regulatory subunit B)
- LOC100191991 (serine/threonine protein phosphatase regulatory subunit Bbeta isoform)
- LOC100193694 (uncharacterized LOC100193694)
- LOC100383125 (uncharacterized LOC100383125)
- LOC100383610 (uncharacterized LOC100383610)

Regulatory component B1 (15):
LOC100273799, LOC100279581, LOC100279734, LOC100280472, LOC100281610, LOC100282594, LOC100382877, LOC100501635, LOC103628994, LOC103630073, LOC103646298, LOC103647325, LOC103647628, LOC732821, Zm00001eb153050

Regulatory component B2 (6):
- LOC100279229 (uncharacterized LOC100279229)
- LOC100282304 (uncharacterized LOC100282304)
- LOC100384234 (Serine/threonine protein phosphatase 2A regulatory subunit B''alpha)
- LOC103626168 (probable serine/threonine protein phosphatase 2A regulatory subunit B''delta)
- LOC103641393 (probable serine/threonine-protein phosphatase 2A regulatory subunit B'' subunit TON2)
- LOC103643458 (serine/threonine protein phosphatase 2A regulatory subunit B''beta)

Catalytic component C (7):
LOC100273101 LOC100191189 LOC100282302 LOC100381284 LOC100283820 LOC100282834 LOC100272642

MapMan bin: Protein modification > phosphorylation > protein serine/threonine phosphatase superfamily > PPP Fe-Zn-dependent phosphatase families > PP2A-class  phosphatase complexes
Identifier: 18.4.25.1.2
Parent bin: Protein modification > phosphorylation > protein serine/threonine phosphatase superfamily > PPP Fe-Zn-dependent phosphatase families
Child terms with annotated genes: Protein modification > phosphorylation > protein serine/threonine phosphatase superfamily > PPP Fe-Zn-dependent phosphatase families > PP2A-class  phosphatase complexes > scaffold component A (3); Protein modification > phosphorylation > protein serine/threonine phosphatase superfamily > PPP Fe-Zn-dependent phosphatase families > PP2A-class  phosphatase complexes > regulatory component B (5); Protein modification > phosphorylation > protein serine/threonine phosphatase superfamily > PPP Fe-Zn-dependent phosphatase families > PP2A-class  phosphatase complexes > regulatory component B1 (15); Protein modification > phosphorylation > protein serine/threonine phosphatase superfamily > PPP Fe-Zn-dependent phosphatase families > PP2A-class  phosphatase complexes > regulatory component B2 (6); Protein modification > phosphorylation > protein serine/threonine phosphatase superfamily > PPP Fe-Zn-dependent phosphatase families > PP2A-class  phosphatase complexes > catalytic component C (7)
